A KEGG organism pathway
Organism: Octopus bimaculoides (California two-spot octopus) (Eukaryotes > Animals > other Protostomes > Mollusks)
Projected from a reference pathway through KEGG orthologs, so not all of it need apply to this organism.

Reaction sequence 1
1) C22970 => C22971. C22970 + H2O <=> C22971 + Hexadecanoic acid (R13398, EC 3.-.-.-). Catalysed by GPI inositol-deacylase: 106877853.
2) C22971 => C22963. C22971 + H2O <=> C22963 + Ethanolamine phosphate (R13399, EC 3.1.-.-). Catalysed by ethanolamine phosphate phosphodiesterase: 106880848.
3) C22963 => C22964. C22963 + H2O <=> C22964 + Unsaturated fatty acid (R13394, EC 3.1.1.-). Catalysed by post-GPI attachment to proteins factor 3: 106870209.
4) C22964 => C22965. C22964 + Stearoyl-CoA <=> C22965 + CoA (R13396, EC 2.3.1.-). Catalysed by post-GPI attachment to proteins factor 2: 106867778, 106877874.

Reaction sequence 2
1) 1-Phosphatidyl-D-myo-inositol => (GlcNAc)1 (Ino-P)1. UDP-N-acetyl-D-glucosamine + 1-Phosphatidyl-D-myo-inositol <=> UDP + G00143 (R05916, EC 2.4.1.198). Catalysed by phosphatidylinositol N-acetylglucosaminyltransferase subunit A: 106879177; phosphatidylinositol N-acetylglucosaminyltransferase subunit H: 106879936; phosphatidylinositol N-acetylglucosaminyltransferase subunit C: 106882874; phosphatidylinositol N-acetylglucosaminyltransferase subunit Q: 106869312; phosphatidylinositol N-acetylglucosaminyltransferase subunit P: 106880137; dolichol phosphate-mannose biosynthesis regulatory protein: 106878712.
2) (GlcNAc)1 (Ino-P)1 => (GlcN)1 (Ino-P)1. G00143 + H2O <=> G00144 + Acetate (R05917, EC 3.5.1.89). Catalysed by N-acetylglucosaminylphosphatidylinositol deacetylase: 106871685.
3) (GlcN)1 (Ino-P)1 => (GlcN)1 (Ino(acyl)-P)1. G00144 + Palmitoyl-CoA <=> G00145 + CoA (R05918, EC 2.3.-.-). Catalysed by glucosaminylphosphatidylinositol acyltransferase: 106876568.
4) (GlcN)1 (Ino(acyl)-P)1 => (GlcN)1 (Ino(acyl)-P)1 (Man)1. Dolichyl phosphate D-mannose + G00145 <=> Dolichyl phosphate + G00146 (R05919, EC 2.4.1.-). Catalysed by GPI mannosyltransferase 1 subunit M: 106884089; GPI mannosyltransferase 1 subunit X: 106882807.
5) (GlcN)1 (Ino(acyl)-P)1 (Man)1 <=> (GlcN)1 (Ino(acyl)-P)1 (Man)2. G00146 + Dolichyl phosphate D-mannose <=> G13128 + Dolichyl phosphate (R12350, EC 2.4.1.-). Catalysed by GPI mannosyltransferase 2: 106868580.
6) (GlcN)1 (Ino(acyl)-P)1 (Man)2 <=> (GlcN)1 (Ino(acyl)-P)1 (Man)2 (EtN)1 (P)1. G13128 + Phosphatidylethanolamine <=> G00148 + 1,2-Diacyl-sn-glycerol (R12351, EC 2.7.-.-). Catalysed by GPI ethanolamine phosphate transferase 1: 106870683.
7) (GlcN)1 (Ino(acyl)-P)1 (Man)2 (EtN)1 (P)1 => (GlcN)1 (Ino(acyl)-P)1 (Man)3 (EtN)1 (P)1. Dolichyl phosphate D-mannose + G00148 <=> Dolichyl phosphate + G00149 (R05922, EC 2.4.1.-). Catalysed by GPI mannosyltransferase 3: 106878051.
8) (GlcN)1 (Ino(acyl)-P)1 (Man)3 (EtN)1 (P)1 => (GlcN)1 (Ino(acyl)-P)1 (Man)3 (EtN)2 (P)2. Phosphatidylethanolamine + G00149 <=> 1,2-Diacyl-sn-glycerol + G13044 (R08107, EC 2.7.-.-). Catalysed by GPI ethanolamine phosphate transferase 2/3 subunit F: 106873175; GPI ethanolamine phosphate transferase 3 subunit O: 106877410.
9) (GlcN)1 (Ino(acyl)-P)1 (Man)3 (EtN)2 (P)2 => (GlcN)1 (Ino(acyl)-P)1 (Man)3 (EtN)3 (P)3. Phosphatidylethanolamine + G13044 <=> 1,2-Diacyl-sn-glycerol + G13152 (R12702, EC 2.7.-.-). Catalysed by GPI ethanolamine phosphate transferase 2/3 subunit F: 106873175; ethanolamine phosphate transferase 2 subunit G: 106876241.

Further reactions
* Dolichyl phosphate D-mannose + (GlcN)1 (Ino(acyl)-P)1 (Man)3 (EtN)1 (P)1 => (GlcN)1 (Ino(acyl)-P)1 (Man)4 (EtN)1 (P)1. Dolichyl phosphate D-mannose + G00149 <=> Dolichyl phosphate + G00140 (R07129, EC 2.4.1.-). Catalysed by GPI mannosyltransferase 4: 106870980.
* (GlcN)1 (Ino(acyl)-P)1 (Man)4 (EtN)1 (P)1 + Phosphatidylethanolamine => (GlcN)1 (Ino(acyl)-P)1 (Man)4 (EtN)2 (P)2. Phosphatidylethanolamine + G00140 <=> 1,2-Diacyl-sn-glycerol + G00141 (R05923, EC 2.7.-.-). Catalysed by GPI ethanolamine phosphate transferase 2/3 subunit F: 106873175; GPI ethanolamine phosphate transferase 3 subunit O: 106877410.
* (GlcN)1 (Ino(acyl)-P)1 (Man)4 (EtN)2 (P)2 + Phosphatidylethanolamine => (GlcN)1 (Ino(acyl)-P)1 (Man)4 (EtN)3 (P)3. Phosphatidylethanolamine + G00141 <=> 1,2-Diacyl-sn-glycerol + G00151 (R05924, EC 2.7.-.-). Catalysed by GPI ethanolamine phosphate transferase 2/3 subunit F: 106873175; ethanolamine phosphate transferase 2 subunit G: 106876241.
* C22972 => Hexadecanoic acid + C22966. C22972 + H2O <=> C22966 + Hexadecanoic acid (R12687, EC 3.-.-.-). Catalysed by GPI inositol-deacylase: 106877853.
* C22966 => C22967. C22966 + H2O <=> C22967 + Unsaturated fatty acid (R13395, EC 3.1.1.-). Catalysed by post-GPI attachment to proteins factor 3: 106870209.

Other genes on the map
* 106867783: GPI transamidase component PIG-S [K05291]
* 106870185: glycosylphosphatidylinositol anchor attachment 1 protein isoform X1 [K05289]
* 106872593: GPI-anchor transamidase [K05290]
* 106874901: GPI transamidase component PIG-T [K05292]
* 106883408: legumain [K05290]
* 106884285: phosphatidylinositol glycan anchor biosynthesis class U protein isoform X1 [K05293]

Compounds on the reference map, across all species
Palmitoyl-CoA; Hexadecanoic acid; Ethanolamine phosphate; Phosphatidylethanolamine; Stearoyl-CoA; 1-Phosphatidyl-D-myo-inositol; Cerotoyl-CoA; C22963; C22964; C22965; C22966; C22967; C22968; C22970; C22971; C22972; (GlcN)1 (Ino(acyl)-P)1 (Man)4 (EtN)1 (P)1; (GlcN)1 (Ino(acyl)-P)1 (Man)4 (EtN)2 (P)2; (GlcN)1 (Ino(acyl)-P)1 (Man)4 (EtN)3 (P)3 (protein)1; (GlcNAc)1 (Ino-P)1; (GlcN)1 (Ino-P)1; (GlcN)1 (Ino(acyl)-P)1; (GlcN)1 (Ino(acyl)-P)1 (Man)1; (GlcN)1 (Ino(acyl)-P)1 (Man)2 (EtN)1 (P)1; (GlcN)1 (Ino(acyl)-P)1 (Man)3 (EtN)1 (P)1; (GlcN)1 (Ino(acyl)-P)1 (Man)4 (EtN)3 (P)3; UDP-N-acetyl-D-glucosamine; Dolichyl phosphate D-mannose; 6-(alpha-D-glucosaminyl)-1D-myo-inositol; (GlcN)1 (Ino(acyl)-P)1 (Man)3 (EtN)2 (P)2; (GlcN)1 (Man)3 (EtN)2 (P)2 (protein)1 (Ino-P)1; (GlcN)1 (Ino(acyl)-P)1 (Man)2; (GlcN)1 (Ino(acyl)-P)1 (Man)3 (EtN)3 (P)3 (protein)1; (GlcN)1 (Man)3 (EtN)3 (P)3 (protein)1 (Ino-P)1; (GlcN)1 (Ino(acyl)-P)1 (Man)3 (EtN)3 (P)3; (GalNAc)1 (GlcN)1 (Man)3 (EtN)2 (P)2 (protein)1 (Ino-P)1; (Gal)1 (GalNAc)1 (GlcN)1 (Man)3 (EtN)2 (P)2 (protein)1 (Ino-P)1; (Gal)1 (GalNAc)1 (GlcN)1 (Man)3 (Neu5Ac)1 (EtN)2 (P)2 (protein)1 (Ino-P)1; (GlcN)1 (Man)4 (EtN)3 (P)3 (protein)1 (Ino-P)1; (GlcN)1 (Man)4 (EtN)3 (P)3 (protein)1 (Cer)1 (Ino-P)1; (GlcN)1 (Man)4 (EtN)2 (P)2 (protein)1 (Cer)1 (Ino-P)1; (GlcN)1 (Man)4 (EtN)1 (P)1 (protein)1 (Cer)1 (Ino-P)1; (GlcN)1 (Man)5 (EtN)1 (P)1 (protein)1 (Cer)1 (Ino-P)1; (GlcN)1 (Man)4 (EtN)2 (P)2 (protein)1 (Ino-P)1; (GlcN)1 (Man)4 (EtN)1 (P)1 (protein)1 (Ino-P)1

The pathway described above: Glycosylphosphatidylinositol (GPI)-anchor biosynthesis - Octopus bimaculoides (California two-spot octopus)
KEGG pathway obi00563
Class: Metabolism > Glycan biosynthesis and metabolism

Cell surface proteins can be attached to the cell membrane via the glycolipid structure called glycosylphosphatidylinositol (GPI) anchor. Hundreds of GPI-anchored proteins have been identified in many eukaryotes ranging from protozoa and fungi to mammals. All protein-linked GPI anchors share a common core structure, characterized by the substructure Man (a1-4) GlcN (a1-6) myo-inositol-1P-lipid. Biosynthesis of GPI anchors proceeds in three stages: (i) preassembly of a GPI precursor in the ER membrane, (ii) attachment of the GPI to the C-terminus of a newly synthesized protein in the lumen of the ER, and (iii) lipid remodeling and/or carbohydrate side-chain modifications in the ER and the Golgi. Defects of GPI anchor biosynthesis gene result in a genetic disorder, paroxysmal nocturnal hemoglobinuria.

Modules complete in this genome
* GPI-anchor remodeling (M00983)

Related pathways
* N-Glycan biosynthesis; Glycerophospholipid metabolism
